Carbon fixation in photosynthetic organisms - Brucella anthropi OAB
KEGG pathway oah00710
Organism: Brucella anthropi OAB (Prokaryotes > Bacteria > Alphaproteobacteria > Brucella)
The steps and any description are KEGG's general ones. This genome's genes are matched to them by orthology.
Class: Metabolism > Energy metabolism

## CAM (Crassulacean acid metabolism), light (module M00169, complete in this genome)
1) (S)-Malate <=> Pyruvate + CO2. (S)-Malate + NADP+ <=> Pyruvate + CO2 + NADPH + H+ (R00216, EC 1.1.1.40). Catalysed by malate dehydrogenase (oxaloacetate-decarboxylating)(NADP+): dme (DR92_1593), tme (DR92_89).
2) Pyruvate => Phosphoenolpyruvate. ATP + Pyruvate + Orthophosphate <=> AMP + Phosphoenolpyruvate + Diphosphate (R00206, EC 2.7.9.1). Catalysed by pyruvate, orthophosphate dikinase: ppdK (DR92_2255).

## Reductive pentose phosphate cycle (Calvin cycle) (module M00165, partly present)
1) CO2 + D-Ribulose 1,5-bisphosphate => 3-Phospho-D-glycerate. Reaction R00024. No gene is listed for this step.
2) 3-Phospho-D-glycerate => 3-Phospho-D-glyceroyl phosphate. ATP + 3-Phospho-D-glycerate <=> ADP + 3-Phospho-D-glyceroyl phosphate (R01512, EC 2.7.2.3). Catalysed by phosphoglycerate kinase: DR92_740.
3) 3-Phospho-D-glyceroyl phosphate => D-Glyceraldehyde 3-phosphate. D-Glyceraldehyde 3-phosphate + Orthophosphate + NAD+ <=> 3-Phospho-D-glyceroyl phosphate + NADH + H+ (R01061, EC 1.2.1.12). Catalysed by glyceraldehyde 3-phosphate dehydrogenase (phosphorylating): gap (DR92_742).
4) D-Glyceraldehyde 3-phosphate <=> Glycerone phosphate (R01015, EC 5.3.1.1). Catalysed by triosephosphate isomerase (TIM): tpiA (DR92_1543).
5) D-Glyceraldehyde 3-phosphate + Glycerone phosphate => D-Fructose 1,6-bisphosphate. D-Fructose 1,6-bisphosphate <=> Glycerone phosphate + D-Glyceraldehyde 3-phosphate (R01068, EC 4.1.2.13). Catalysed by fructose-bisphosphate aldolase, class I: fbab (DR92_738); fructose-bisphosphate aldolase, class II: fba (DR92_3601).
6) D-Fructose 1,6-bisphosphate => D-Fructose 6-phosphate. D-Fructose 1,6-bisphosphate + H2O <=> D-Fructose 6-phosphate + Orthophosphate (R00762, EC 3.1.3.11). Catalysed by fructose-1,6-bisphosphatase I: DR92_3602; fructose-1,6-bisphosphatase II / sedoheptulose-1,7-bisphosphatase: glpX (DR92_1409).
7) D-Fructose 6-phosphate + D-Glyceraldehyde 3-phosphate <=> D-Erythrose 4-phosphate + D-Xylulose 5-phosphate (R01067, EC 2.2.1.1). Catalysed by transketolase: tkt (DR92_3603), DR92_3714, DR92_3715, tkt (DR92_743).
8) D-Erythrose 4-phosphate + Glycerone phosphate => Sedoheptulose 1,7-bisphosphate. Sedoheptulose 1,7-bisphosphate <=> Glycerone phosphate + D-Erythrose 4-phosphate (R01829, EC 4.1.2.13). Catalysed by fructose-bisphosphate aldolase, class I: fbab; fructose-bisphosphate aldolase, class II: fba.
9) From the product of step 7: D-Erythrose 4-phosphate + D-Fructose 6-phosphate => Sedoheptulose 7-phosphate + D-Glyceraldehyde 3-phosphate. Sedoheptulose 7-phosphate + D-Glyceraldehyde 3-phosphate <=> D-Erythrose 4-phosphate + D-Fructose 6-phosphate (R08575, EC 2.2.1.2). Catalysed by transaldolase: fsa (DR92_650).
10) From the product of step 8: Sedoheptulose 1,7-bisphosphate => Sedoheptulose 7-phosphate. Sedoheptulose 1,7-bisphosphate + H2O <=> Sedoheptulose 7-phosphate + Orthophosphate (R01845, EC 3.1.3.11, 3.1.3.37). Catalysed by fructose-1,6-bisphosphatase II / sedoheptulose-1,7-bisphosphatase: glpX.
11) Sedoheptulose 7-phosphate + D-Glyceraldehyde 3-phosphate <=> D-Ribose 5-phosphate + D-Xylulose 5-phosphate (R01641, EC 2.2.1.1). Catalysed by transketolase: tkt, DR92_3714, DR92_3715.
12) D-Ribose 5-phosphate <=> D-Ribulose 5-phosphate (R01056, EC 5.3.1.6). Catalysed by ribose 5-phosphate isomerase A: rpiA (DR92_1585).
13) From the product of step 11: D-Xylulose 5-phosphate => D-Ribulose 5-phosphate. D-Ribulose 5-phosphate <=> D-Xylulose 5-phosphate (R01529, EC 5.1.3.1). Catalysed by ribulose-phosphate 3-epimerase: rpe (DR92_1836).
14) D-Ribulose 5-phosphate => D-Ribulose 1,5-bisphosphate. Reaction R01523. No gene is listed for this step.

## Further reactions
* Oxaloacetate => (S)-Malate. (S)-Malate + NAD+ <=> Oxaloacetate + NADH + H+ (R00342, EC 1.1.1.37). Catalysed by malate dehydrogenase: mdh (DR92_471).
* Oxaloacetate => Phosphoenolpyruvate. ATP + Oxaloacetate <=> ADP + Phosphoenolpyruvate + CO2 (R00341, EC 4.1.1.49). Catalysed by phosphoenolpyruvate carboxykinase (ATP): pckA (DR92_366).

## Modules complete in this genome
* CAM (Crassulacean acid metabolism), light (M00169)
